delphinidin diglucoside biosynthesis (acyl-glucose dependent)

Organism: Medicago truncatula
Source: MtruncatulaCyc table of 20230103 (computationally predicted pathway/genome database)

Identifier: PWY-7260
Pathway class: Anthocyanin Biosynthesis
Linked pathways: delphinidin-3-O-β-D-glucoside -> anthocyanidin 3-malylglucoside biosynthesis (acyl-glucose dependent) -> anthocyanin biosynthesis (delphinidin 3-O-glucoside)
Evidence in the reference record: experimental
References: PMID 11511673, 11140528, 18343601, 15907963, 10724183, 20971893, 22048706, 22673029

Summary (from the reference record of this pathway):
Anthocyanin biosynthesis is a crucial biochemical process involved in the flower development of many angiosperms. Flavonoid pigments provide the means to attract pollinators through bright colors and/or certain color patterns [PMID 11511673]. Research over the last decades on anthocyanin biosynthesis has led to the discovery of many genes involved in the pathway. Advanced gene technologies enabled molecular breeding of flower colors in many commercially valuable ornamental species such as carnation resulting in novel and intriguing colors and hues. Anthocyanins are most often decorated with glucose or other sugar moieties at the 3-position (A-ring) and the 5- and 7-position of the C-ring. Among the most prominent anthocyanins in Dianthus caryophyllus (carnation) are cyclic 3,5-malyl anthocyanins (-O-4,6, -O-4,6) [PMID 11140528]. However, the 5-O-glucosylation had not yet been elucidated. Likewise in Delphinium the main anthocyanin, i.e. cyanodelphin, a tetra p-hydroxybenzoated anthocyanin is glucosylated at both 3 and 7 position but the 7-O-glucosylation remained unresolved as well. The monocotyledone Agapanthus africanus, a popular ornamental plant because of the blue and white flower colors which also is frequently used as a traditional medicine in South Africa has become the object of major studies regarding relevant pharmacological properties [PMID 18343601, 15907963]. The two main anthocyanins are 3,7-glucosylated delphinidin coumaroyl glucoside linked to a variety of kaempferol glycosides [PMID 10724183]. Despite the taxonomic distance between the species mentioned above, i.e. the dicotyledones carnation (Caryophyllacea) and delphinium (Ranunculaceae) and the monocotyledone Agapanthus (Amaryllidaceae) all species have glucosyltransferases that realize either the 5-O- or 7-O-glucosylation. Instead of the usual sugar donor UDP-α-D-glucose the glucosyltransferases utilize acyl-glucoses such as the benzoyl-glucose derivatives 1-O-vanilloyl-β-D-glucose, 1-O-4-hydroxybenzoyl-β-D-glucose and 1-O-feruloyl-β-D-glucose and the hydroxycinnamoyl-glucose derivatives 1-O-feruloyl-β-D-glucose and 1-O-sinapoyl-β-D-glucose as glucose donors [PMID 20971893, 22048706, 22673029]. The acyl-glucose dependent glucosyltransferases (AAGTs) belong in the glycosyl hydroxylase (GH) 1 family and show significant amino acid sequence identities across the taxonomic range indicating that the AAGTs evolved before the divergence of monocots and dicots. The AAGTs very position specifically (either A5 - AA5GT or A7 - AA7GT) glucosylate anthocyanidin 3-O-glucosides such as cyanidin-3-O-β-D-glucoside (see cyanidin diglucoside biosynthesis (acyl-glucose dependent)), pelargonidin-3-O-β-D-glucoside (see pelargonidin diglucoside biosynthesis (acyl-glucose dependent)) and delphinidin-3-O-β-D-glucoside (this pathway). According to the structural properties, the AAGTs belong to the glycosyl hydroxylases, however their β-glucosidase activity is only 4 - 6% of the corresponding glucosyltransferase activity emphasizing a novel enzymatic property probably developed over the course of evolution of their host species [PMID 20971893, 22048706, 22673029]. Various genes in Arabidopsis thaliana have also been identified as candidates for acyl-dependent anthocyanin 5 and 7 glucosyltransferases but their molecular function remains to be shown experimentally.

Reaction steps:
1. delphinidin-3-O-β-D-glucoside + 1-O-feruloyl-β-D-glucose => delphinidin 3,7-di O-β-D-glucoside + ferulate (EC 2.4.1.300; RXN-14448)
   no enzyme is linked to this step in the database
2. delphinidin-3-O-β-D-glucoside + 1-O-vanilloyl-β-D-glucose => delphinidin 3,7-di O-β-D-glucoside + vanillate (EC 2.4.1.300; RXN-14442)
   no enzyme is linked to this step in the database
3. delphinidin-3-O-β-D-glucoside + 1-O-vanilloyl-β-D-glucose => delphinidin-3,5-diglucoside + vanillate (EC 2.4.1.299; RXN-14441)
   enzyme: delphinidin 3-O-glucoside 5-O-glucosyltransferase (vanilloyl-glucose), encoded by MtrunA17_Chr1g0195651

Genes (1): MtrunA17_Chr1g0195651
